A KEGG organism pathway
Organism: Rahnella inusitata (Prokaryotes > Bacteria > Enterobacteria > Rahnella)
Derived from the reference map by orthology, which does not show that the pathway is active here.

## Reactions
- L-Selenocysteine => L-Alanine + Hydrogen selenide. L-Selenocysteine + Reduced acceptor <=> Hydrogen selenide + L-Alanine + Acceptor (R03599, EC 4.4.1.16). Catalysed by cysteine desulfurase / selenocysteine lyase: sufS (I2123_10405).
- L-Seryl-tRNA(Sec) + Selenophosphoric acid => L-Selenocysteinyl-tRNA(Sec). L-Seryl-tRNA(Sec) + Selenophosphoric acid <=> L-Selenocysteinyl-tRNA(Sec) + Orthophosphate (R08219, EC 2.9.1.1). Catalysed by L-seryl-tRNA(Ser) seleniumtransferase: I2123_21485.
- Selenate => Adenylyl selenate. ATP + Selenate <=> Diphosphate + Adenylyl selenate (R04929, EC 2.7.7.4). Catalysed by sulfate adenylyltransferase subunit 1: cysN (I2123_05360); sulfate adenylyltransferase subunit 2: cysD (I2123_05355).
- L-Selenocysteine => L-Selenocystathionine. O-Phosphorylhomoserine + L-Selenocysteine <=> L-Selenocystathionine + Orthophosphate (R04944, EC 2.5.1.48). Catalysed by cystathionine gamma-synthase: metB (I2123_01140).
- L-Selenocystathionine => Selenohomocysteine. L-Selenocystathionine + H2O <=> Selenohomocysteine + Ammonia + Pyruvate (R04941, EC 4.4.1.13). Catalysed by cysteine-S-conjugate beta-lyase: metC (I2123_05200); cysteine-S-conjugate beta-lyase: I2123_12595, I2123_15565.
- Selenohomocysteine => L-Selenomethionine. Selenohomocysteine + 5-Methyltetrahydropteroyltri-L-glutamate <=> L-Selenomethionine + Tetrahydropteroyltri-L-glutamate (R09365, EC 2.1.1.13, 2.1.1.14). Catalysed by 5-methyltetrahydrofolate--homocysteine methyltransferase: metH (I2123_00195); 5-methyltetrahydropteroyltriglutamate--homocysteine methyltransferase: metE (I2123_00580), I2123_23760.
- L-Selenomethionine => Methaneselenol. L-Selenomethionine + H2O <=> Methaneselenol + Ammonia + 2-Oxobutanoate (R04770, EC 4.4.1.11). Catalysed by methionine-gamma-lyase: I2123_02935.
- L-Selenomethionine => Selenomethionyl-tRNA(Met). ATP + L-Selenomethionine + tRNA(Met) <=> AMP + Diphosphate + Selenomethionyl-tRNA(Met) (R04773, EC 6.1.1.10). Catalysed by methionyl-tRNA synthetase: metG (I2123_15070).
- L-Selenocysteine => L-Selenocystathionine. O-Succinyl-L-homoserine + L-Selenocysteine <=> L-Selenocystathionine + Succinate (R04946, EC 2.5.1.48). Catalysed by cystathionine gamma-synthase: metB.
- Selenite => Hydrogen selenide. Hydrogen selenide + 3 NADP+ + 3 H2O <=> Selenite + 3 NADPH + 5 H+ (R03596, EC 1.8.1.9). Catalysed by thioredoxin reductase (NADPH): trxB (I2123_16590).
- Methylselenic acid => Methaneselenol. 2 NADPH + 2 H+ + Methylselenic acid <=> 2 NADP+ + 2 H2O + Methaneselenol (R09372, EC 1.8.1.9). Catalysed by thioredoxin reductase (NADPH): trxB.

This pathway is Selenocompound metabolism - Rahnella inusitata.
KEGG pathway riu00450
Class: Metabolism > Metabolism of other amino acids
